Nucleotides and nucleic acids in Joostella marina DSM 19592
Subsystem of EMBL GEMs Joostella marina DSM 19592, a genome-scale metabolic model of Joostella marina DSM 19592. It holds 4 reactions and 3 genes.
The model file names no subsystems; reactions are grouped by the subsystem or pathway that their identifiers have in BiGG, VMH, KEGG or MetaCyc, so a group may be only a fragment of its pathway.

1. Deoxycytidine kinase (ADADir), EC 2.7.1.145, 2.7.1.213, 2.7.1.74
   ATP + Deoxycytidine → ADP + DCMP + H+  (cytosol)
   Genes: WP_008612306.1

2. Deoxyinosine kinase (DINSK)
   ATP + Deoxyinosine → ADP + DIMP  (cytosol)
   Genes: WP_008612081.1

3. Phosphoribosylaminoimidazole synthetase (PRAIS_1), EC 6.3.3.1
   ATP + 2-(Formamido)-N1-(5-phospho-D-ribosyl)acetamidine → ADP + 5-amino-1-(5-phospho-D-ribosyl)imidazole + H+ + Phosphate  (cytosol)
   Genes: WP_008613063.1

4. Uricase (URIC), EC 1.7.3.3
   2 H2O + O2 + Urate → Allantoin + CO2 + Hydrogen peroxide  (cytosol)

Genes: WP_008612306.1, WP_008612081.1, WP_008613063.1